AMP biosynthesis via de novo pathway in Weissella soli

Class: Purine metabolism. Proteins placed by automatic annotation (unreviewed entries).

Sub-pathway: AMP from IMP
Step 1 of 2: adenylosuccinate synthase (EC 6.3.4.4). Genes: purA (DFP99_1482, A0A288QA55)
  IMP + L-aspartate + GTP = N(6)-(1,2-dicarboxyethyl)-AMP + GDP + phosphate + 2 H(+) [RHEA:15753]
Step 2 of 2: adenylosuccinate lyase (EC 4.3.2.2). Genes: DFP99_1510 (A0A288Q5N4)
  N(6)-(1,2-dicarboxyethyl)-AMP = fumarate + AMP [RHEA:16853]
  (2S)-2-[5-amino-1-(5-phospho-beta-D-ribosyl)imidazole-4-carboxamido]succinate = 5-amino-1-(5-phospho-beta-D-ribosyl)imidazole-4-carboxamide + fumarate [RHEA:23920]
